GMP biosynthesis in Desulfosarcina widdelii

Class: Purine metabolism. Proteins placed by automatic annotation (unreviewed entries).

Sub-pathway: GMP from XMP (L-Gln route)
Step 1 of 1: GMP synthase (glutamine-hydrolyzing) (EC 6.3.5.2). Genes: guaA (DSCW_11000, A0A5K7Z0L6)
  XMP + L-glutamine + ATP + H2O = GMP + L-glutamate + AMP + diphosphate + 2 H(+) [RHEA:11680]
